A KEGG organism pathway
Organism: Priestia filamentosa (Prokaryotes > Bacteria > Bacilli > Priestia)
The steps and any description are KEGG's general ones. This genome's genes are matched to them by orthology.

[Reactions]
  L-4-Hydroxyphenylglycine + L-Arginine + L-Serine => Nocardicin G. 5 ATP + 3 L-4-Hydroxyphenylglycine + L-Arginine + L-Serine + H2O <=> 5 AMP + 5 Diphosphate + Nocardicin G + L-4-Hydroxyphenylglycyl-L-arginine (R10880). Catalysed by MbtH protein: BEH_16970.
  L-Aspartate => 4-Phospho-L-aspartate. ATP + L-Aspartate <=> ADP + 4-Phospho-L-aspartate (R00480, EC 2.7.2.4). Catalysed by aspartate kinase: BEH_16255, BEH_17935, BEH_20960.
  Sulfate => Adenylyl sulfate. ATP + Sulfate <=> Diphosphate + Adenylyl sulfate (R00529, EC 2.7.7.4). Catalysed by sulfate adenylyltransferase: BEH_22035.
  Pyruvate + L-Aspartate 4-semialdehyde => (2S,4S)-4-Hydroxy-2,3,4,5-tetrahydrodipicolinate. L-Aspartate 4-semialdehyde + Pyruvate <=> (2S,4S)-4-Hydroxy-2,3,4,5-tetrahydrodipicolinate + H2O (R10147, EC 4.3.3.7). Catalysed by 4-hydroxy-tetrahydrodipicolinate synthase: BEH_08260, BEH_12005, BEH_12555, BEH_14065, BEH_17930, BEH_24735.
  (2S,4S)-4-Hydroxy-2,3,4,5-tetrahydrodipicolinate => 2,3,4,5-Tetrahydrodipicolinate. 2,3,4,5-Tetrahydrodipicolinate + NAD+ + H2O <=> (2S,4S)-4-Hydroxy-2,3,4,5-tetrahydrodipicolinate + NADH + H+ (R04198, EC 1.17.1.8). Catalysed by 4-hydroxy-tetrahydrodipicolinate reductase: BEH_05410.
  (2S,4S)-4-Hydroxy-2,3,4,5-tetrahydrodipicolinate => 2,3,4,5-Tetrahydrodipicolinate. 2,3,4,5-Tetrahydrodipicolinate + NADP+ + H2O <=> (2S,4S)-4-Hydroxy-2,3,4,5-tetrahydrodipicolinate + NADPH + H+ (R04199, EC 1.17.1.8). Catalysed by 4-hydroxy-tetrahydrodipicolinate reductase: BEH_05410.

[Other genes on the map]
  BEH_17940: aspartate-semialdehyde dehydrogenase [K00133; EC 1.2.1.11]

This pathway is Monobactam biosynthesis - Priestia filamentosa.
KEGG pathway beo00261
Class: Metabolism > Biosynthesis of other secondary metabolites
